Inositol phosphate metabolism - Shewanella baltica OS195
KEGG pathway sbn00562
Organism: Shewanella baltica OS195 (Prokaryotes > Bacteria > other Gammaproteobacteria > Shewanella)
Derived from the reference map by orthology, which does not show that the pathway is active here.
Class: Metabolism > Carbohydrate metabolism

Reactions
  1D-myo-Inositol 3-phosphate => myo-Inositol. 1D-myo-Inositol 3-phosphate + H2O <=> myo-Inositol + Orthophosphate (R01187, EC 3.1.3.25). Catalysed by myo-inositol-1(or 4)-monophosphatase: Sbal195_2506.
  Inositol 1-phosphate => myo-Inositol. Inositol 1-phosphate + H2O <=> myo-Inositol + Orthophosphate (R01185, EC 3.1.3.25). Catalysed by myo-inositol-1(or 4)-monophosphatase: Sbal195_2506.
  3-Oxopropanoate => Acetyl-CoA. 3-Oxopropanoate + CoA + NAD+ <=> Acetyl-CoA + CO2 + NADH + H+ (R00705, EC 1.2.1.18, 1.2.1.27). Catalysed by malonate-semialdehyde dehydrogenase (acetylating) / methylmalonate-semialdehyde dehydrogenase: Sbal195_1185, Sbal195_1526.
  3-Oxopropanoate => Acetyl-CoA. 3-Oxopropanoate + CoA + NADP+ <=> Acetyl-CoA + CO2 + NADPH + H+ (R00706, EC 1.2.1.18). Catalysed by malonate-semialdehyde dehydrogenase (acetylating) / methylmalonate-semialdehyde dehydrogenase: Sbal195_1185, Sbal195_1526.
  Glycerone phosphate => D-Glyceraldehyde 3-phosphate. D-Glyceraldehyde 3-phosphate <=> Glycerone phosphate (R01015, EC 5.3.1.1). Catalysed by triosephosphate isomerase (TIM): Sbal195_3421.
  myo-Inositol 4-phosphate => myo-Inositol. myo-Inositol 4-phosphate + H2O <=> myo-Inositol + Orthophosphate (R01186, EC 3.1.3.25). Catalysed by myo-inositol-1(or 4)-monophosphatase: Sbal195_2506.
  Phytic acid => D-myo-Inositol 1,2,4,5,6-pentakisphosphate. Phytic acid + H2O <=> D-myo-Inositol 1,2,4,5,6-pentakisphosphate + Orthophosphate (R03371, EC 3.1.3.8). Catalysed by 3-phytase: Sbal195_2351.
